# Pinene, camphor and geraniol degradation - Sphingobacterium mizutaii
KEGG pathway smiz00907
Organism: Sphingobacterium mizutaii (Prokaryotes > Bacteria > Bacteroidota > Sphingobacterium)
Genes are placed on KEGG's reference pathway by orthology. The organism may not use every step.
Only part of this genome's gene assignments is listed here.
Class: Metabolism > Metabolism of terpenoids and polyketides

## Reactions
3-Hydroxy-3-(4-methylpent-3-en-1-yl)glutaryl-CoA => 7-Methyl-3-oxo-6-octenoyl-CoA. 3-Hydroxy-3-(4-methylpent-3-en-1-yl)glutaryl-CoA <=> 7-Methyl-3-oxo-6-octenoyl-CoA + Acetate (R08090, EC 4.1.3.4). Catalysed by hydroxymethylglutaryl-CoA lyase: yngG (4412673_04090).
7-Methyl-3-oxo-6-octenoyl-CoA => 5-Methylhex-4-enoyl-CoA. 7-Methyl-3-oxo-6-octenoyl-CoA + CoA <=> 5-Methylhex-4-enoyl-CoA + Acetyl-CoA (R08091, EC 2.3.1.16). Catalysed by acetyl-CoA acyltransferase: fadA (4412673_03466).
(2E)-5-Methylhexa-2,4-dienoyl-CoA => 3-Hydroxy-5-methylhex-4-enoyl-CoA. (2E)-5-Methylhexa-2,4-dienoyl-CoA + H2O <=> 3-Hydroxy-5-methylhex-4-enoyl-CoA (R08093, EC 4.2.1.17). Catalysed by 3-hydroxyacyl-CoA dehydrogenase / enoyl-CoA hydratase / 3-hydroxybutyryl-CoA epimerase: fadB_1 (4412673_02508).
3-Hydroxy-5-methylhex-4-enoyl-CoA => 5-Methyl-3-oxo-4-hexenoyl-CoA. 3-Hydroxy-5-methylhex-4-enoyl-CoA + NAD+ <=> 5-Methyl-3-oxo-4-hexenoyl-CoA + NADH + H+ (R08094, EC 1.1.1.35). Catalysed by 3-hydroxyacyl-CoA dehydrogenase: fadB_2 (4412673_03592); 3-hydroxyacyl-CoA dehydrogenase / enoyl-CoA hydratase / 3-hydroxybutyryl-CoA epimerase: fadB_1.
5-Methyl-3-oxo-4-hexenoyl-CoA => 3-Methylcrotonyl-CoA. 5-Methyl-3-oxo-4-hexenoyl-CoA + CoA <=> 3-Methylcrotonyl-CoA + Acetyl-CoA (R08095, EC 2.3.1.16). Catalysed by acetyl-CoA acyltransferase: fadA.
cis-2-Methyl-5-isopropylhexa-2,5-dienoyl-CoA => 3-Hydroxy-2,6-dimethyl-5-methylene-heptanoyl-CoA. cis-2-Methyl-5-isopropylhexa-2,5-dienoyl-CoA + H2O <=> 3-Hydroxy-2,6-dimethyl-5-methylene-heptanoyl-CoA (R06411, EC 4.2.1.17). Catalysed by 3-hydroxyacyl-CoA dehydrogenase / enoyl-CoA hydratase / 3-hydroxybutyryl-CoA epimerase: fadB_1.
trans-2-Methyl-5-isopropylhexa-2,5-dienoyl-CoA => 3-Hydroxy-2,6-dimethyl-5-methylene-heptanoyl-CoA. trans-2-Methyl-5-isopropylhexa-2,5-dienoyl-CoA + H2O <=> 3-Hydroxy-2,6-dimethyl-5-methylene-heptanoyl-CoA (R06412, EC 4.2.1.17). Catalysed by 3-hydroxyacyl-CoA dehydrogenase / enoyl-CoA hydratase / 3-hydroxybutyryl-CoA epimerase: fadB_1.
